Pyridoxal 5'-phosphate biosynthesis in Tolypocladium paradoxum

Class: Cofactor biosynthesis. Proteins placed by automatic annotation (unreviewed entries).

Member: pyridoxal 5'-phosphate synthase (glutamine hydrolyzing) (EC 4.3.3.6). Genes: TPAR_03499 (A0A2S4L1J2)
  aldehydo-D-ribose 5-phosphate + D-glyceraldehyde 3-phosphate + L-glutamine = pyridoxal 5'-phosphate + L-glutamate + phosphate + 3 H2O + H(+) [RHEA:31507]
